One subsystem of 16bestgem Desmarestia herbacea MALE, a genome-scale metabolic model of Desmarestia herbacea: 5 reactions and 15 genes.

reaction | equation | compartment | EC | gene rule | PMID
(2S,3S)-3-hydroxy-2-methylbutanoyl-CoA:NAD+ oxidoreductase | NAD+ + (2S,3S)-3-hydroxy-2-methylbutanoyl-CoA <=> H+ + NADH + 2-methylacetoacetyl-CoA | cytosol | - | D_herbacea_M_contig72_14438_1 | -
Propanoyl-CoA:acetyl-CoA C-acyltransferase | 2-methylacetoacetyl-CoA + CoA <=> propanoyl-CoA + acetyl-CoA | cytosol | - | (D_herbacea_M_contig51_12109_1) or (D_herbacea_M_contig56_12732_1) or (D_herbacea_M_contig31_8364_1) or (D_herbacea_M_contig372_9582_1) or (D_herbacea_M_contig67_13925_1) or (D_herbacea_M_contig143_2588_1) | -
L-Isoleucine:2-oxoglutarate aminotransferase | L-isoleucine + 2-oxoglutarate <=> (3S)-3-methyl-2-oxopentanoate + L-glutamate | cytosol | - | (D_herbacea_M_contig23_6197_1) or (D_herbacea_M_contig328_8784_1) or (D_herbacea_M_contig35_9173_1) | -
(S)-3-methyl-2-oxopentanoate dehydrogenase (acylating) | (3S)-3-methyl-2-oxopentanoate + CoA + NAD+ <=> NADH + (2S)-2-methylbutanoyl-CoA + CO2 | cytosol | - | (D_herbacea_M_contig182_4306_1) or (D_herbacea_M_contig182_4305_1) or (D_herbacea_M_contig291_7896_1) | -
2-methylacyl-CoA dehydrogenase | (2S)-2-methylbutanoyl-CoA + an oxidized electron-transfer flavoprotein + H+ <=> (E)-2-methylcrotonoyl-CoA + a reduced electron-transfer flavoprotein | cytosol | - | (D_herbacea_M_contig14_2442_1) or (D_herbacea_M_contig266_7170_1) | -

Genes: D_herbacea_M_contig72_14438_1, D_herbacea_M_contig14_2442_1, D_herbacea_M_contig266_7170_1, D_herbacea_M_contig182_4306_1, D_herbacea_M_contig182_4305_1, D_herbacea_M_contig291_7896_1, D_herbacea_M_contig23_6197_1, D_herbacea_M_contig328_8784_1, D_herbacea_M_contig35_9173_1, D_herbacea_M_contig51_12109_1, D_herbacea_M_contig56_12732_1, D_herbacea_M_contig31_8364_1, D_herbacea_M_contig372_9582_1, D_herbacea_M_contig67_13925_1, D_herbacea_M_contig143_2588_1

Subsystem: L-isoleucine degradation I